MapMan bin: Cytoskeleton organisation > microtubular network > Kinesin microtubule-based motor protein activities > motor protein (Kinesin-U)
Species: Brassica oleracea
Database: MapMan bin assignment (PLAZA 5.0)
Identifier: 20.1.3.13
Parent bin: Cytoskeleton organisation > microtubular network > Kinesin microtubule-based motor protein activities

Genes assigned to this bin (3):
- BolC5t29818H
- BolC8t50615H
- BolC8t52909H
